Organism: Nonomuraea phyllanthi. Proteins placed by automatic annotation (unreviewed entries).

Member: cytochrome-c oxidase (EC 7.1.1.9). Genes: ctaD (FH608_047360, A0A5C4V398), ctaD (FH608_033150, A0A5C4VZX6), ctaD (FH608_025065, A0A5C4W9H8), ctaD (FH608_002315, A0A5C4WW55)
  4 Fe(II)-[cytochrome c] + O2 + 8 H(+)(in) = 4 Fe(III)-[cytochrome c] + 2 H2O + 4 H(+)(out) [RHEA:11436]

Pathway: oxidative phosphorylation (energy metabolism) in Nonomuraea phyllanthi.
